Organism: Streptomyces shenzhenensis. Proteins placed by automatic annotation (unreviewed entries).

Sub-pathway: (S)-dihydroorotate from bicarbonate
Step 1 of 3: carbamoyl-phosphate synthase (glutamine-hydrolyzing) (EC 6.3.5.5); glutaminase (EC 3.5.1.2). Genes: carA (CTZ28_07215, A0A3M0IX22)
  hydrogencarbonate + L-glutamine + 2 ATP + H2O = carbamoyl phosphate + L-glutamate + 2 ADP + phosphate + 2 H(+) [RHEA:18633]
  L-glutamine + H2O = L-glutamate + NH4(+) [RHEA:15889]
Step 1 of 3: carbamoyl-phosphate synthase (glutamine-hydrolyzing) (EC 6.3.5.5); carbamoyl-phosphate synthase (ammonia) (EC 6.3.4.16). Genes: carB (CTZ28_07220, A0A3M0ICN0)
  hydrogencarbonate + L-glutamine + 2 ATP + H2O = carbamoyl phosphate + L-glutamate + 2 ADP + phosphate + 2 H(+) [RHEA:18633]
  hydrogencarbonate + NH4(+) + 2 ATP = carbamoyl phosphate + 2 ADP + phosphate + 2 H(+) [RHEA:18029]
Step 2 of 3: aspartate carbamoyltransferase (EC 2.1.3.2). Genes: pyrB (CTZ28_07200, A0A3M0IIU4)
  carbamoyl phosphate + L-aspartate = N-carbamoyl-L-aspartate + phosphate + H(+) [RHEA:20013]
Step 3 of 3: dihydroorotase (EC 3.5.2.3). Genes: pyrC (CTZ28_07205, A0A3M0ID90)
  (S)-dihydroorotate + H2O = N-carbamoyl-L-aspartate + H(+) [RHEA:24296]

Sub-pathway: orotate from (S)-dihydroorotate (quinone route)
Step 1 of 1: dihydroorotate dehydrogenase (quinone) (EC 1.3.5.2). Genes: pyrD (CTZ28_07225, A0A3M0IEV9)
  (S)-dihydroorotate + a quinone = orotate + a quinol [RHEA:30187]

Sub-pathway: UMP from orotate
Step 1 of 2: orotate phosphoribosyltransferase (EC 2.4.2.10). Genes: pyrE (CTZ28_28405, A0A3M0HZE7), pyrE (CTZ28_22870, A0A3M0IBH5)
  orotidine 5'-phosphate + diphosphate = orotate + 5-phospho-alpha-D-ribose 1-diphosphate [RHEA:10380]
Step 2 of 2: orotidine-5'-phosphate decarboxylase (EC 4.1.1.23). Genes: pyrF (CTZ28_07230, A0A3M0IKD7)
  orotidine 5'-phosphate + H(+) = UMP + CO2 [RHEA:11596]

Not placed at a step:
Member. Genes: pyrD (CTZ28_28410, A0A3M0I381)
  (S)-dihydroorotate + A = orotate + AH2 [RHEA:18073]

Pathway: UMP biosynthesis via de novo pathway (pyrimidine metabolism) in Streptomyces shenzhenensis.
